TCA cycle, glyoxylate bypass in Paenarthrobacter aurescens TC1 ATCC BAA-1386

Genome GCF_000014925.1 (Actinomycetota); 2 of 2 orthologous groups present.

- AceA, Isocitrate lyase (COG2224; EC 4.1.3.1): AAUR_RS03595 (WP_011773472.1, 447 aa)
  D-threo-isocitrate = glyoxylate + succinate
- AceB, Malate synthase (COG2225; EC 2.3.3.9): AAUR_RS03590 (WP_011773471.1, 550 aa), AAUR_RS16985 (WP_011776028.1, 532 aa)
  glyoxylate + acetyl-CoA + H2O = (S)-malate + CoA + H(+)
